Organism: Anthoceros agrestis
Source: MapMan bin assignment (PLAZA 5.0)

Component NdhS (1):
AagrBONN_evm.TU.Sc2ySwM_117.36

Component NdhT (1):
AagrBONN_evm.TU.Sc2ySwM_117.2480

Component NdhU (1):
AagrBONN_evm.TU.Sc2ySwM_368.3296

Component NdhV (1):
AagrBONN_evm.TU.Sc2ySwM_344.1609

MapMan bin: Photosynthesis > photophosphorylation > chlororespiration > NADH dehydrogenase-like (NDH) complex > electron donor-binding subcomplex E
Identifier: 1.1.8.1.5
Parent bin: Photosynthesis > photophosphorylation > chlororespiration > NADH dehydrogenase-like (NDH) complex
Child terms with annotated genes: Photosynthesis > photophosphorylation > chlororespiration > NADH dehydrogenase-like (NDH) complex > electron donor-binding subcomplex E > component NdhS (1); Photosynthesis > photophosphorylation > chlororespiration > NADH dehydrogenase-like (NDH) complex > electron donor-binding subcomplex E > component NdhT (1); Photosynthesis > photophosphorylation > chlororespiration > NADH dehydrogenase-like (NDH) complex > electron donor-binding subcomplex E > component NdhU (1); Photosynthesis > photophosphorylation > chlororespiration > NADH dehydrogenase-like (NDH) complex > electron donor-binding subcomplex E > component NdhV (1)
